IMP biosynthesis via de novo pathway in Nocardia speluncae

Class: Purine metabolism. Proteins placed by automatic annotation (unreviewed entries).

Sub-pathway: IMP from 5-formamido-1-(5-phospho-D-ribosyl)imidazole-4-carboxamide
Step 1 of 1: IMP cyclohydrolase (EC 3.5.4.10); phosphoribosylaminoimidazolecarboxamide formyltransferase (EC 2.1.2.3). Genes: purH (HGA13_15335, A0A846XKZ2)
  IMP + H2O = 5-formamido-1-(5-phospho-D-ribosyl)imidazole-4-carboxamide [RHEA:18445]
  (6R)-10-formyltetrahydrofolate + 5-amino-1-(5-phospho-beta-D-ribosyl)imidazole-4-carboxamide = 5-formamido-1-(5-phospho-D-ribosyl)imidazole-4-carboxamide + (6S)-5,6,7,8-tetrahydrofolate [RHEA:22192]

Sub-pathway: N(1)-(5-phospho-D-ribosyl)glycinamide from 5-phospho-alpha-D-ribose 1-diphosphate
Step 1 of 2: amidophosphoribosyltransferase (EC 2.4.2.14). Genes: purF (HGA13_22460, A0A846XMN6)
  5-phospho-beta-D-ribosylamine + L-glutamate + diphosphate = 5-phospho-alpha-D-ribose 1-diphosphate + L-glutamine + H2O [RHEA:14905]
Step 2 of 2: phosphoribosylamine--glycine ligase (EC 6.3.4.13). Genes: purD (HGA13_22565, A0A846XMQ4)
  5-phospho-beta-D-ribosylamine + glycine + ATP = N(1)-(5-phospho-beta-D-ribosyl)glycinamide + ADP + phosphate + H(+) [RHEA:17453]

Sub-pathway: N(2)-formyl-N(1)-(5-phospho-D-ribosyl)glycinamide from N(1)-(5-phospho-D-ribosyl)glycinamide (10-formyl THF route)
Step 1 of 1: phosphoribosylglycinamide formyltransferase 1 (EC 2.1.2.2). Genes: purN (HGA13_15340, A0A846XGE6)
  N(1)-(5-phospho-beta-D-ribosyl)glycinamide + (6R)-10-formyltetrahydrofolate = N(2)-formyl-N(1)-(5-phospho-beta-D-ribosyl)glycinamide + (6S)-5,6,7,8-tetrahydrofolate + H(+) [RHEA:15053]

Sub-pathway: 5-amino-1-(5-phospho-D-ribosyl)imidazole from N(2)-formyl-N(1)-(5-phospho-D-ribosyl)glycinamide
Step 1 of 2: phosphoribosylformylglycinamidine synthase (EC 6.3.5.3). Genes: purS (HGA13_22505, A0A846XIK6), purL (HGA13_22480, A0A846XJV9)
  N(2)-formyl-N(1)-(5-phospho-beta-D-ribosyl)glycinamide + L-glutamine + ATP + H2O = 2-formamido-N(1)-(5-O-phospho-beta-D-ribosyl)acetamidine + L-glutamate + ADP + phosphate + H(+) [RHEA:17129]
Step 1 of 2: phosphoribosylformylglycinamidine synthase (EC 6.3.5.3); glutaminase (EC 3.5.1.2). Genes: purQ (HGA13_22500, A0A846XHJ1)
  N(2)-formyl-N(1)-(5-phospho-beta-D-ribosyl)glycinamide + L-glutamine + ATP + H2O = 2-formamido-N(1)-(5-O-phospho-beta-D-ribosyl)acetamidine + L-glutamate + ADP + phosphate + H(+) [RHEA:17129]
  L-glutamine + H2O = L-glutamate + NH4(+) [RHEA:15889]
Step 2 of 2: phosphoribosylformylglycinamidine cyclo-ligase (EC 6.3.3.1). Genes: purM (HGA13_22455, A0A846XIJ7)
  2-formamido-N(1)-(5-O-phospho-beta-D-ribosyl)acetamidine + ATP = 5-amino-1-(5-phospho-beta-D-ribosyl)imidazole + ADP + phosphate + H(+) [RHEA:23032]

Sub-pathway: 5-amino-1-(5-phospho-D-ribosyl)imidazole-4-carboxylate from 5-amino-1-(5-phospho-D-ribosyl)imidazole (N5-CAIR route)
Step 1 of 2: 5-(carboxyamino)imidazole ribonucleotide synthase (EC 6.3.4.18). Genes: purK (HGA13_28635, A0A846XQK7)
  5-amino-1-(5-phospho-beta-D-ribosyl)imidazole + hydrogencarbonate + ATP = 5-carboxyamino-1-(5-phospho-D-ribosyl)imidazole + ADP + phosphate + 2 H(+) [RHEA:19317]
Step 2 of 2: 5-(carboxyamino)imidazole ribonucleotide mutase (EC 5.4.99.18). Genes: purE (HGA13_28630, A0A846XNX3)
  5-carboxyamino-1-(5-phospho-D-ribosyl)imidazole + H(+) = 5-amino-1-(5-phospho-D-ribosyl)imidazole-4-carboxylate [RHEA:13193]

Sub-pathway: 5-amino-1-(5-phospho-D-ribosyl)imidazole-4-carboxamide from 5-amino-1-(5-phospho-D-ribosyl)imidazole-4-carboxylate
Step 1 of 2: phosphoribosylaminoimidazolesuccinocarboxamide synthase (EC 6.3.2.6). Genes: purC (HGA13_17235, A0A846XJP4)
  5-amino-1-(5-phospho-D-ribosyl)imidazole-4-carboxylate + L-aspartate + ATP = (2S)-2-[5-amino-1-(5-phospho-beta-D-ribosyl)imidazole-4-carboxamido]succinate + ADP + phosphate + 2 H(+) [RHEA:22628]
Step 2 of 2: adenylosuccinate lyase (EC 4.3.2.2). Genes: HGA13_22535 (A0A846XI35)
  (2S)-2-[5-amino-1-(5-phospho-beta-D-ribosyl)imidazole-4-carboxamido]succinate = 5-amino-1-(5-phospho-beta-D-ribosyl)imidazole-4-carboxamide + fumarate [RHEA:23920]
  N(6)-(1,2-dicarboxyethyl)-AMP = fumarate + AMP [RHEA:16853]

Sub-pathway: formate from 10-formyl-5,6,7,8-tetrahydrofolate
Step 1 of 1: formyltetrahydrofolate deformylase (EC 3.5.1.10). Genes: purU (HGA13_30615, A0A846XPB4)
  (6R)-10-formyltetrahydrofolate + H2O = (6S)-5,6,7,8-tetrahydrofolate + formate + H(+) [RHEA:19833]
